Organism: Alcanivorax borkumensis SK2, genome GCF_000009365.1 (Gammaproteobacteria); 1 of 2 orthologous groups of one pathway present.

- AdhE, Succinate-semialdehyde dehydrogenase (COG1012; EC 1.2.1.16): ABO_RS00105 (WP_011587318.1, 499 aa), ABO_RS00435 (WP_011587385.1, 480 aa), ABO_RS02655 (WP_231868079.1, 483 aa), ABO_RS03635 (WP_011587988.1, 476 aa), ABO_RS04975 (WP_011588246.1, 474 aa), ABO_RS05860 (WP_011588417.1, 533 aa), ABO_RS13845 (WP_011589980.1, 484 aa)
  (1) succinate semialdehyde + NADP(+) + H2O = succinate + NADPH + 2 H(+). (2) succinate semialdehyde + NAD(+) + H2O = succinate + NADH + 2 H(+)
Not found in this genome: PutA (COG0506)

Pathway or system: Proline degradation.
